Clusters of the STRING functional association network
Organism: Oryza meridionalis

COPI-mediated anterograde transport, and Small GTPase superfamily, ARF type: A0A0E0C0D3, A0A0E0C0W2, A0A0E0C9E1, A0A0E0C9W2, A0A0E0CA21, A0A0E0CHI1, A0A0E0CJV8, A0A0E0CNR6, A0A0E0CNR7, A0A0E0CSW6, A0A0E0CVW4, A0A0E0CXE9, A0A0E0CXZ2, A0A0E0CXZ9, A0A0E0CYS6, A0A0E0D5D5, A0A0E0D5J5, A0A0E0D5J6, A0A0E0D6P8, A0A0E0D9P5, A0A0E0DA50, A0A0E0DAM7, A0A0E0DD68, A0A0E0DEK9, A0A0E0DI91, A0A0E0DQ59, A0A0E0DQX3, A0A0E0DSI2, A0A0E0DTB5, A0A0E0DU43, A0A0E0DWR0, A0A0E0DXP8, A0A0E0DYQ0, A0A0E0E8V9, A0A0E0E956, A0A0E0E958, A0A0E0E959, A0A0E0ECF5, A0A0E0ECK8, A0A0E0ED50, A0A0E0ED62, A0A0E0EEU6, A0A0E0EFQ9, A0A0E0EGY4, A0A0E0EKW2, A0A0E0ENC1, A0A0E0EPN1, A0A0E0ESV4, A0A0E0EU90, A0A0E0EVP0, A0A0E0F104, A0A0E0F311, A0A0E0F3L9, A0A0E0F3M2, A0A0E0F5N8, A0A0E0F744
COPI vesicle coat, and Regulation of ARF protein signal transduction: A0A0E0C0D3, A0A0E0C0W2, A0A0E0C9E1, A0A0E0C9W2, A0A0E0CA21, A0A0E0CHI1, A0A0E0CJV8, A0A0E0CSW6, A0A0E0CXE9, A0A0E0CXZ2, A0A0E0CXZ9, A0A0E0D5D5, A0A0E0D5J5, A0A0E0D5J6, A0A0E0D6P8, A0A0E0DA50, A0A0E0DD68, A0A0E0DI91, A0A0E0DQ59, A0A0E0DSI2, A0A0E0DTB5, A0A0E0DU43, A0A0E0DWR0, A0A0E0DXP8, A0A0E0DYQ0, A0A0E0E8V9, A0A0E0ECK8, A0A0E0ED62, A0A0E0EEU6, A0A0E0EFQ9, A0A0E0EGY4, A0A0E0EKW2, A0A0E0EPN1, A0A0E0ESV4, A0A0E0EU90, A0A0E0EVP0, A0A0E0F104, A0A0E0F311, A0A0E0F3L9, A0A0E0F3M2, A0A0E0F5N8, A0A0E0F744
COPI vesicle coat, and Vibrio cholerae infection: A0A0E0C0D3, A0A0E0C0W2, A0A0E0C9E1, A0A0E0C9W2, A0A0E0CA21, A0A0E0CHI1, A0A0E0CXE9, A0A0E0D5D5, A0A0E0D5J5, A0A0E0D5J6, A0A0E0D6P8, A0A0E0DA50, A0A0E0DD68, A0A0E0DI91, A0A0E0DQ59, A0A0E0DSI2, A0A0E0DU43, A0A0E0DWR0, A0A0E0DXP8, A0A0E0DYQ0, A0A0E0E8V9, A0A0E0ECK8, A0A0E0EEU6, A0A0E0EKW2, A0A0E0EPN1, A0A0E0ESV4, A0A0E0EU90, A0A0E0EVP0, A0A0E0F104, A0A0E0F311, A0A0E0F3L9, A0A0E0F3M2, A0A0E0F5N8
COPI vesicle coat, and Transmembrane emp24 domain-containing protein: A0A0E0C0D3, A0A0E0C0W2, A0A0E0C9W2, A0A0E0CA21, A0A0E0CHI1, A0A0E0CXE9, A0A0E0D5D5, A0A0E0D5J5, A0A0E0D5J6, A0A0E0D6P8, A0A0E0DA50, A0A0E0DI91, A0A0E0DSI2, A0A0E0DU43, A0A0E0DWR0, A0A0E0DYQ0, A0A0E0E8V9, A0A0E0ECK8, A0A0E0EEU6, A0A0E0EKW2, A0A0E0EPN1, A0A0E0ESV4, A0A0E0EU90, A0A0E0EVP0, A0A0E0F311, A0A0E0F3L9, A0A0E0F3M2, A0A0E0F5N8
COPI vesicle coat, and Transmembrane emp24 domain-containing protein: A0A0E0C0W2, A0A0E0C9W2, A0A0E0CA21, A0A0E0CHI1, A0A0E0CXE9, A0A0E0D5J5, A0A0E0D5J6, A0A0E0D6P8, A0A0E0DI91, A0A0E0DSI2, A0A0E0DU43, A0A0E0DWR0, A0A0E0DYQ0, A0A0E0E8V9, A0A0E0ECK8, A0A0E0EEU6, A0A0E0EKW2, A0A0E0EPN1, A0A0E0ESV4, A0A0E0F311, A0A0E0F3L9, A0A0E0F3M2, A0A0E0F5N8
COPI vesicle coat: A0A0E0C0W2, A0A0E0C9W2, A0A0E0CA21, A0A0E0CHI1, A0A0E0CXE9, A0A0E0D5J5, A0A0E0D5J6, A0A0E0DI91, A0A0E0DSI2, A0A0E0DWR0, A0A0E0E8V9, A0A0E0ECK8, A0A0E0EKW2, A0A0E0EPN1, A0A0E0F311, A0A0E0F3L9, A0A0E0F3M2
COPI vesicle coat: A0A0E0C0W2, A0A0E0C9W2, A0A0E0CXE9, A0A0E0D5J6, A0A0E0DI91, A0A0E0DSI2, A0A0E0E8V9, A0A0E0ECK8, A0A0E0EPN1, A0A0E0F311, A0A0E0F3L9, A0A0E0F3M2
COPI vesicle coat: A0A0E0E8V9, A0A0E0ECK8, A0A0E0EPN1, A0A0E0F311, A0A0E0F3L9
COPI vesicle coat: A0A0E0C0W2, A0A0E0C9W2, A0A0E0CXE9, A0A0E0D5J6, A0A0E0F3M2
Mixed, incl. Protein DMP, and Phytoene dehydrogenase activity: A0A0E0C7P3, A0A0E0C8Z4, A0A0E0CLX4, A0A0E0CT97, A0A0E0D052, A0A0E0D170, A0A0E0DEJ7, A0A0E0DTG9, A0A0E0E2V3, A0A0E0E829, A0A0E0EGW4, A0A0E0F5K4
Mixed, incl. Phytoene dehydrogenase activity, and NAC domain-containing protein SOG1-like: A0A0E0CLX4, A0A0E0D052, A0A0E0D170, A0A0E0DEJ7, A0A0E0DTG9, A0A0E0E2V3
Regulation of ARF protein signal transduction: A0A0E0CJV8, A0A0E0CXZ2, A0A0E0CXZ9, A0A0E0ED62, A0A0E0EFQ9
ArfGAP domain superfamily, and ADP-ribosylation factor GTPase-activating protein AGD11/12/13: A0A0E0CNR6, A0A0E0CNR7, A0A0E0CVW4, A0A0E0CYS6, A0A0E0D9P5, A0A0E0DQX3, A0A0E0E956, A0A0E0ECF5, A0A0E0ED50, A0A0E0ENC1
ArfGAP ACAP1/2/3-like, and Golgi vesicle budding: A0A0E0CNR6, A0A0E0CNR7, A0A0E0CYS6, A0A0E0D9P5, A0A0E0DQX3
COPII-mediated vesicle transport: A0A0E0C037, A0A0E0C1F6, A0A0E0C2V7, A0A0E0CEZ0, A0A0E0CF03, A0A0E0CF04, A0A0E0CF14, A0A0E0CFL7, A0A0E0CHM1, A0A0E0CHQ9, A0A0E0CNE6, A0A0E0CP09, A0A0E0CP80, A0A0E0CQC4, A0A0E0CQL1, A0A0E0CTC5, A0A0E0CZX9, A0A0E0D1D9, A0A0E0D1U7, A0A0E0D8A3, A0A0E0D8B4, A0A0E0DAB7, A0A0E0DCQ6, A0A0E0DDW2, A0A0E0DFS5, A0A0E0DFU5, A0A0E0DNQ3, A0A0E0DS02, A0A0E0DVJ3, A0A0E0DWC9, A0A0E0DX18, A0A0E0DZB1, A0A0E0E0Y1, A0A0E0E537, A0A0E0E880, A0A0E0EA97, A0A0E0EAT8, A0A0E0EF38, A0A0E0EFI8, A0A0E0EKZ6, A0A0E0EPS9, A0A0E0EUF9, A0A0E0EVS2, A0A0E0F472, A0A0E0F5B1, A0A0E0F5R1, A0A0E0F7I2, A0A0E0FBP1, A0A0E0FCD6, A0A0E0FD16, A0A0E0FDG5
Endoplasmic reticulum exit site, and Regulation of COPII vesicle coating: A0A0E0C037, A0A0E0C1F6, A0A0E0CEZ0, A0A0E0CF03, A0A0E0CF04, A0A0E0CF14, A0A0E0CHM1, A0A0E0CHQ9, A0A0E0CP09, A0A0E0CQC4, A0A0E0CTC5, A0A0E0CZX9, A0A0E0D1D9, A0A0E0D8A3, A0A0E0D8B4, A0A0E0DAB7, A0A0E0DCQ6, A0A0E0DDW2, A0A0E0DS02, A0A0E0DVJ3, A0A0E0DWC9, A0A0E0DZB1, A0A0E0E0Y1, A0A0E0E537, A0A0E0E880, A0A0E0EFI8, A0A0E0EKZ6, A0A0E0EVS2, A0A0E0F472, A0A0E0F5B1, A0A0E0F5R1, A0A0E0F7I2, A0A0E0FBP1, A0A0E0FCD6, A0A0E0FDG5
COPII-coated vesicle budding, and Cargo concentration in the ER: A0A0E0C1F6, A0A0E0CEZ0, A0A0E0CF03, A0A0E0CF04, A0A0E0CF14, A0A0E0CHM1, A0A0E0CP09, A0A0E0CTC5, A0A0E0CZX9, A0A0E0D1D9, A0A0E0DAB7, A0A0E0DCQ6, A0A0E0DDW2, A0A0E0DS02, A0A0E0DVJ3, A0A0E0DWC9, A0A0E0DZB1, A0A0E0E0Y1, A0A0E0E537, A0A0E0EFI8, A0A0E0EKZ6, A0A0E0F472, A0A0E0F5B1, A0A0E0F5R1, A0A0E0FBP1, A0A0E0FCD6, A0A0E0FDG5
COPII-coated vesicle budding, and Small GTPase superfamily, SAR1-type: A0A0E0C1F6, A0A0E0CEZ0, A0A0E0CF03, A0A0E0CF04, A0A0E0CF14, A0A0E0CHM1, A0A0E0CP09, A0A0E0CTC5, A0A0E0DAB7, A0A0E0DCQ6, A0A0E0DDW2, A0A0E0DS02, A0A0E0DVJ3, A0A0E0DZB1, A0A0E0E537, A0A0E0EFI8, A0A0E0EKZ6, A0A0E0F472, A0A0E0F5B1, A0A0E0F5R1, A0A0E0FBP1, A0A0E0FDG5
COPII-coated vesicle budding: A0A0E0C1F6, A0A0E0CF03, A0A0E0CF14, A0A0E0CHM1, A0A0E0DAB7, A0A0E0DDW2, A0A0E0DS02, A0A0E0DVJ3, A0A0E0E537, A0A0E0EFI8, A0A0E0EKZ6, A0A0E0F472, A0A0E0F5B1, A0A0E0F5R1, A0A0E0FBP1
COPII-coated vesicle cargo loading: A0A0E0CF14, A0A0E0CHM1, A0A0E0DAB7, A0A0E0DDW2, A0A0E0E537, A0A0E0EFI8, A0A0E0F472, A0A0E0F5B1, A0A0E0F5R1, A0A0E0FBP1
Sec23/Sec24 trunk domain: A0A0E0CF14, A0A0E0DDW2, A0A0E0F472, A0A0E0F5B1, A0A0E0F5R1
Sec23/Sec24 zinc finger, and Sec23-binding domain of Sec16: A0A0E0CHM1, A0A0E0DAB7, A0A0E0E537, A0A0E0EFI8, A0A0E0FBP1
COPII-coated vesicle budding: A0A0E0C1F6, A0A0E0CF03, A0A0E0DS02, A0A0E0DVJ3, A0A0E0EKZ6
Mixed, incl. Aleurone grain membrane, and Protein DMP: A0A0E0C7P3, A0A0E0C8Z4, A0A0E0CT97, A0A0E0E829, A0A0E0EGW4, A0A0E0F5K4
TRAPP complex: A0A0E0C2V7, A0A0E0CFL7, A0A0E0CNE6, A0A0E0CQL1, A0A0E0D1U7, A0A0E0DFS5, A0A0E0DFU5, A0A0E0DNQ3, A0A0E0DX18, A0A0E0EA97, A0A0E0EAT8, A0A0E0EF38, A0A0E0EPS9, A0A0E0EUF9, A0A0E0FD16
TRAPP complex, and Cell plate assembly: A0A0E0C2V7, A0A0E0CQL1, A0A0E0DFS5, A0A0E0DNQ3, A0A0E0EUF9, A0A0E0FD16
TRAPP complex: A0A0E0CFL7, A0A0E0CNE6, A0A0E0EAT8, A0A0E0EF38, A0A0E0EPS9
RAB geranylgeranylation, and Rab regulation of trafficking: A0A0E0BY63, A0A0E0C669, A0A0E0C673, A0A0E0C6Z8, A0A0E0C701, A0A0E0C756, A0A0E0CEC0, A0A0E0CEN9, A0A0E0CL77, A0A0E0CS35, A0A0E0CV75, A0A0E0CVA6, A0A0E0CWH9, A0A0E0CYD2, A0A0E0CYR3, A0A0E0CZ65, A0A0E0D1B9, A0A0E0D1N4, A0A0E0D4L0, A0A0E0D8X7, A0A0E0D9F2, A0A0E0DBK9, A0A0E0DEQ4, A0A0E0DFA9, A0A0E0DHR6, A0A0E0DJQ8, A0A0E0DJX5, A0A0E0DKU5, A0A0E0DKU6, A0A0E0DPM7, A0A0E0DQ58, A0A0E0DRG3, A0A0E0DSI5, A0A0E0DSN3, A0A0E0DTX1, A0A0E0E1P4, A0A0E0E5A8, A0A0E0E5I5, A0A0E0E6D1, A0A0E0E9G5, A0A0E0EA07, A0A0E0EC86, A0A0E0EKH2, A0A0E0EQP3, A0A0E0EWJ3, A0A0E0EYA7, A0A0E0EYL2, A0A0E0F154, A0A0E0FAH6, A0A0E0FEM2
RAB geranylgeranylation, and Rab GDI protein: A0A0E0BY63, A0A0E0C669, A0A0E0C673, A0A0E0C6Z8, A0A0E0C701, A0A0E0C756, A0A0E0CEC0, A0A0E0CEN9, A0A0E0CL77, A0A0E0CV75, A0A0E0CVA6, A0A0E0CWH9, A0A0E0CYD2, A0A0E0CYR3, A0A0E0CZ65, A0A0E0D1B9, A0A0E0D1N4, A0A0E0D4L0, A0A0E0D8X7, A0A0E0D9F2, A0A0E0DBK9, A0A0E0DEQ4, A0A0E0DFA9, A0A0E0DHR6, A0A0E0DJQ8, A0A0E0DJX5, A0A0E0DKU5, A0A0E0DKU6, A0A0E0DPM7, A0A0E0DQ58, A0A0E0DRG3, A0A0E0DSI5, A0A0E0DTX1, A0A0E0E5A8, A0A0E0E5I5, A0A0E0E6D1, A0A0E0E9G5, A0A0E0EA07, A0A0E0EQP3, A0A0E0EWJ3, A0A0E0EYA7, A0A0E0EYL2, A0A0E0F154, A0A0E0FEM2
RAB geranylgeranylation, and Rab GDI protein: A0A0E0BY63, A0A0E0C669, A0A0E0C673, A0A0E0C6Z8, A0A0E0C701, A0A0E0C756, A0A0E0CEC0, A0A0E0CEN9, A0A0E0CL77, A0A0E0CVA6, A0A0E0CWH9, A0A0E0CYD2, A0A0E0CYR3, A0A0E0D1B9, A0A0E0D4L0, A0A0E0D8X7, A0A0E0D9F2, A0A0E0DBK9, A0A0E0DEQ4, A0A0E0DFA9, A0A0E0DHR6, A0A0E0DJQ8, A0A0E0DJX5, A0A0E0DKU5, A0A0E0DKU6, A0A0E0DPM7, A0A0E0DQ58, A0A0E0DRG3, A0A0E0DSI5, A0A0E0DTX1, A0A0E0E5A8, A0A0E0E5I5, A0A0E0E6D1, A0A0E0E9G5, A0A0E0EA07, A0A0E0EWJ3, A0A0E0EYA7, A0A0E0F154, A0A0E0FEM2
RAB geranylgeranylation: A0A0E0BY63, A0A0E0C669, A0A0E0C673, A0A0E0C6Z8, A0A0E0C701, A0A0E0C756, A0A0E0CEN9, A0A0E0CVA6, A0A0E0CWH9, A0A0E0CYD2, A0A0E0CYR3, A0A0E0D1B9, A0A0E0D4L0, A0A0E0DEQ4, A0A0E0DKU5, A0A0E0DKU6, A0A0E0DPM7, A0A0E0DRG3, A0A0E0DSI5, A0A0E0DTX1, A0A0E0E5A8, A0A0E0E5I5, A0A0E0EA07, A0A0E0EWJ3, A0A0E0F154, A0A0E0FEM2
Mixed, incl. Prenylation, and Rab GDI protein: A0A0E0BY63, A0A0E0C669, A0A0E0C673, A0A0E0C6Z8, A0A0E0C756, A0A0E0CEN9, A0A0E0CVA6, A0A0E0CWH9, A0A0E0CYD2, A0A0E0CYR3, A0A0E0D4L0, A0A0E0DKU6, A0A0E0DPM7, A0A0E0DRG3, A0A0E0DTX1, A0A0E0E5A8, A0A0E0E5I5, A0A0E0EA07, A0A0E0EWJ3, A0A0E0F154, A0A0E0FEM2
Prenylation, and Rab GDI protein: A0A0E0BY63, A0A0E0C669, A0A0E0C673, A0A0E0C6Z8, A0A0E0C756, A0A0E0CEN9, A0A0E0CWH9, A0A0E0D4L0, A0A0E0DKU6, A0A0E0DPM7, A0A0E0DRG3, A0A0E0E5A8, A0A0E0EA07, A0A0E0F154
Mixed, incl. Rab geranylgeranyltransferase activity, and Rab GDI protein: A0A0E0C669, A0A0E0CWH9, A0A0E0D4L0, A0A0E0DKU6, A0A0E0E5A8, A0A0E0EA07, A0A0E0F154
Prenylation, and Gtr1/RagA G protein conserved region: A0A0E0BY63, A0A0E0C673, A0A0E0C6Z8, A0A0E0CEN9, A0A0E0DRG3
Endocytic vesicle, and Cytoplasmic side of endosome membrane: A0A0E0CVA6, A0A0E0CYD2, A0A0E0CYR3, A0A0E0DTX1, A0A0E0E5I5, A0A0E0FEM2
Mixed, incl. VPS9 domain, and Cytoplasmic side of endosome membrane: A0A0E0CL77, A0A0E0D9F2, A0A0E0DBK9, A0A0E0E9G5, A0A0E0EYA7
Rab3GAP catalytic subunit, and COPI-independent Golgi-to-ER retrograde traffic: A0A0E0CV75, A0A0E0CZ65, A0A0E0D1N4, A0A0E0EQP3, A0A0E0EYL2
TBC/RABGAPs, and Positive regulation of cytokinesis: A0A0E0CS35, A0A0E0DSN3, A0A0E0E1P4, A0A0E0EC86, A0A0E0EKH2, A0A0E0FAH6
Exocyst: A0A0E0BY42, A0A0E0C1M6, A0A0E0C264, A0A0E0C878, A0A0E0C9Q5, A0A0E0CBS7, A0A0E0CBS8, A0A0E0CE50, A0A0E0CFN0, A0A0E0CKX0, A0A0E0CRJ4, A0A0E0CVM0, A0A0E0D2N3, A0A0E0D3F4, A0A0E0D3V7, A0A0E0D8G9, A0A0E0DDC5, A0A0E0DE66, A0A0E0DEP8, A0A0E0DKM7, A0A0E0DQH3, A0A0E0DQN8, A0A0E0DQP4, A0A0E0DQP6, A0A0E0DSU2, A0A0E0DXZ3, A0A0E0E2E8, A0A0E0E5W2, A0A0E0E8V0, A0A0E0E920, A0A0E0E922, A0A0E0ED87, A0A0E0EK62, A0A0E0EP84, A0A0E0ER38, A0A0E0ESM2, A0A0E0EXV3, A0A0E0F166, A0A0E0F429, A0A0E0F5V2, A0A0E0F6U1, A0A0E0F861, A0A0E0F9N3, A0A0E0F9U5, A0A0E0FAH5, A0A0E0FAR5
